Organism: Paecilomyces variotii. Proteins placed by automatic annotation (unreviewed entries).

Other members. Genes: C8Q69DRAFT_408496 (A0A443HJE4), C8Q69DRAFT_132232 (A0A443HZR8), C8Q69DRAFT_448989 (A0A443I4A8)

Pathway: oxidative phosphorylation (energy metabolism) in Paecilomyces variotii.
